A KEGG organism pathway
Organism: Fischerella sp. NIES-3754 (Prokaryotes > Bacteria > Cyanobacteriota > Fischerella)
Genes are placed on KEGG's reference pathway by orthology. The organism may not use every step.

[Reaction sequence 1]
(1) L-Glutamate => L-Glutamyl-tRNA(Glu). tRNA(Glu) + L-Glutamate + ATP <=> L-Glutamyl-tRNA(Glu) + Diphosphate + AMP (R05578, EC 6.1.1.17). Catalysed by glutamyl-tRNA synthetase: FIS3754_47450.
(2) L-Glutamyl-tRNA(Glu) => (S)-4-Amino-5-oxopentanoate. L-Glutamyl-tRNA(Glu) + NADPH + H+ <=> (S)-4-Amino-5-oxopentanoate + tRNA(Glu) + NADP+ (R04109, EC 1.2.1.70). Catalysed by glutamyl-tRNA reductase: FIS3754_02340.
(3) (S)-4-Amino-5-oxopentanoate => 5-Aminolevulinate. 5-Aminolevulinate <=> (S)-4-Amino-5-oxopentanoate (R02272, EC 5.4.3.8). Catalysed by glutamate-1-semialdehyde 2,1-aminomutase: FIS3754_20870.
(4) 5-Aminolevulinate => Porphobilinogen. 2 5-Aminolevulinate <=> Porphobilinogen + 2 H2O (R00036, EC 4.2.1.24). Catalysed by porphobilinogen synthase: FIS3754_15200, FIS3754_50030.
(5) Porphobilinogen => Hydroxymethylbilane. 4 Porphobilinogen + H2O <=> Hydroxymethylbilane + 4 Ammonia (R00084, EC 2.5.1.61). Catalysed by hydroxymethylbilane synthase: FIS3754_05250.
(6) Hydroxymethylbilane => Uroporphyrinogen III. Hydroxymethylbilane <=> Uroporphyrinogen III + H2O (R03165, EC 4.2.1.75). Catalysed by uroporphyrinogen-III synthase: FIS3754_01210, FIS3754_48050.
(7) Uroporphyrinogen III => Coproporphyrinogen III. Uroporphyrinogen III <=> Coproporphyrinogen III + 4 CO2 (R03197, EC 4.1.1.37). Catalysed by uroporphyrinogen decarboxylase: FIS3754_08320.
(8) Coproporphyrinogen III => Protoporphyrinogen IX. Coproporphyrinogen III + Oxygen <=> Protoporphyrinogen IX + 2 CO2 + 2 H2O (R03220, EC 1.3.3.3). Catalysed by coproporphyrinogen III oxidase: FIS3754_47750. Alternatively: Coproporphyrinogen III + 2 S-Adenosyl-L-methionine <=> Protoporphyrinogen IX + 2 CO2 + 2 L-Methionine + 2 5'-Deoxyadenosine (R06895, EC 1.3.98.3). Catalysed by oxygen-independent coproporphyrinogen III oxidase: FIS3754_05790, FIS3754_34350.
(9) Protoporphyrinogen IX => Protoporphyrin. Protoporphyrinogen IX + 3 Acceptor <=> Protoporphyrin + 3 Reduced acceptor (R12605, EC 1.3.99.-). Catalysed by protoporphyrinogen IX oxidase: FIS3754_40310.
(10) Protoporphyrin => Heme. Protoporphyrin + Fe2+ <=> Heme + 2 H+ (R00310, EC 4.98.1.1). Catalysed by protoporphyrin/coproporphyrin ferrochelatase: FIS3754_05510, FIS3754_27400.

[Reaction sequence 2 (genes listed for only part of it)]
(1) Uroporphyrinogen III => Precorrin 2. 2 S-Adenosyl-L-methionine + Uroporphyrinogen III <=> 2 S-Adenosyl-L-homocysteine + Precorrin 2 (R03194, EC 2.1.1.107). Catalysed by uroporphyrin-III C-methyltransferase: FIS3754_01220, FIS3754_26440.
(2) Precorrin 2 => Sirohydrochlorin. Reaction R03947. No gene is listed for this step.
(3) Sirohydrochlorin => Cobalt-sirohydrochlorin. Sirohydrochlorin + Cobalt ion <=> Cobalt-sirohydrochlorin + 2 H+ (R05807, EC 4.99.1.3). Catalysed by sirohydrochlorin cobaltochelatase: FIS3754_26430.
(4) Cobalt-sirohydrochlorin => Cobalt-factor III. Cobalt-sirohydrochlorin + S-Adenosyl-L-methionine <=> Cobalt-factor III + S-Adenosyl-L-homocysteine (R05808, EC 2.1.1.151). Catalysed by precorrin-2/cobalt-factor-2 C20-methyltransferase: FIS3754_01050.
(5) Cobalt-factor III => Cobalt-precorrin 4. S-Adenosyl-L-methionine + Cobalt-factor III + Reduced acceptor <=> S-Adenosyl-L-homocysteine + Cobalt-precorrin 4 + Acceptor (R11580, EC 2.1.1.272). Catalysed by cobalt-precorrin 5A hydrolase / cobalt-factor III methyltransferase / precorrin-3B C17-methyltransferase: FIS3754_01040.
(6) Cobalt-precorrin 4 => Cobalt-precorrin 5A. Cobalt-precorrin 4 + S-Adenosyl-L-methionine <=> Cobalt-precorrin 5A + S-Adenosyl-L-homocysteine (R05810, EC 2.1.1.271). Catalysed by precorrin-4/cobalt-precorrin-4 C11-methyltransferase: FIS3754_00170.
(7) Cobalt-precorrin 5A => Cobalt-precorrin 5B. Cobalt-precorrin 5A + H2O <=> Cobalt-precorrin 5B + Acetaldehyde (R07772, EC 3.7.1.12). Catalysed by cobalt-precorrin 5A hydrolase: FIS3754_30270; cobalt-precorrin 5A hydrolase / cobalt-factor III methyltransferase / precorrin-3B C17-methyltransferase: FIS3754_01040.
(8) Cobalt-precorrin 5B => Cobalt-precorrin 6. Cobalt-precorrin 5B + S-Adenosyl-L-methionine <=> Cobalt-precorrin 6 + S-Adenosyl-L-homocysteine (R07773, EC 2.1.1.195). Catalysed by cobalt-precorrin-5B (C1)-methyltransferase: FIS3754_26780.
(9) Cobalt-precorrin 6 => Cobalt-dihydro-precorrin 6. Cobalt-precorrin 6 + NADH + H+ <=> Cobalt-dihydro-precorrin 6 + NAD+ (R05812, EC 1.3.1.106). Catalysed by precorrin-6A/cobalt-precorrin-6A reductase: FIS3754_26790.
(10) Cobalt-dihydro-precorrin 6 => Cobalt-precorrin 7. Cobalt-dihydro-precorrin 6 + S-Adenosyl-L-methionine <=> Cobalt-precorrin 7 + S-Adenosyl-L-homocysteine + CO2 (R07774, EC 2.1.1.196). Catalysed by precorrin-6B C5,15-methyltransferase / cobalt-precorrin-6B C5,C15-methyltransferase: FIS3754_01080; cobalt-precorrin-6B (C15)-methyltransferase: FIS3754_07200.
(11) Cobalt-precorrin 7 => Cobalt-precorrin 8. Cobalt-precorrin 7 + S-Adenosyl-L-methionine <=> Cobalt-precorrin 8 + S-Adenosyl-L-homocysteine (R07775, EC 2.1.1.289). Catalysed by precorrin-6B C5,15-methyltransferase / cobalt-precorrin-6B C5,C15-methyltransferase: FIS3754_01080.
(12) Cobalt-precorrin 8 <=> Cobyrinate (R05814, EC 5.4.99.60). Catalysed by precorrin-8X/cobalt-precorrin-8 methylmutase: FIS3754_01060, FIS3754_04920, FIS3754_24810.
(13) Cobyrinate => Cob(II)yrinate a,c diamide. Cobyrinate + 2 L-Glutamine + 2 ATP + 2 H2O <=> Cob(II)yrinate a,c diamide + 2 L-Glutamate + 2 ADP + 2 Orthophosphate (R05815, EC 6.3.5.11). Catalysed by cobyrinic acid a,c-diamide synthase: FIS3754_10890.

[Reaction sequence 3 (genes listed for only part of it)]
(1) Uroporphyrinogen III => Precorrin 2. Reaction R03194 (FIS3754_01220, FIS3754_26440), as in step 1 of reaction sequence 2.
(2) Precorrin 2 => Precorrin 3A. S-Adenosyl-L-methionine + Precorrin 2 <=> S-Adenosyl-L-homocysteine + Precorrin 3A + H+ (R03948, EC 2.1.1.130). Catalysed by precorrin-2/cobalt-factor-2 C20-methyltransferase: FIS3754_01050.
(3) Precorrin 3A => Precorrin 3B. Reaction R05217. No gene is listed for this step.
(4) Precorrin 3B => Precorrin 4. S-Adenosyl-L-methionine + Precorrin 3B <=> S-Adenosyl-L-homocysteine + Precorrin 4 (R05180, EC 2.1.1.131). Catalysed by cobalt-precorrin 5A hydrolase / cobalt-factor III methyltransferase / precorrin-3B C17-methyltransferase: FIS3754_01040.
(5) Precorrin 4 => Precorrin 5. S-Adenosyl-L-methionine + Precorrin 4 <=> S-Adenosyl-L-homocysteine + Precorrin 5 (R05181, EC 2.1.1.133). Catalysed by precorrin-4/cobalt-precorrin-4 C11-methyltransferase: FIS3754_00170.
(6) Precorrin 5 => Precorrin 6X. Reaction R05219. No gene is listed for this step.
(7) Precorrin 6X => Precorrin 6Y. Precorrin 6Y + NADP+ <=> Precorrin 6X + NADPH + H+ (R05150, EC 1.3.1.54). Catalysed by precorrin-6A/cobalt-precorrin-6A reductase: FIS3754_26790.
(8) Precorrin 6Y => Precorrin 8X. 2 S-Adenosyl-L-methionine + Precorrin 6Y <=> 2 S-Adenosyl-L-homocysteine + Precorrin 8X + CO2 (R05149, EC 2.1.1.132). Catalysed by precorrin-6B C5,15-methyltransferase / cobalt-precorrin-6B C5,C15-methyltransferase: FIS3754_01080.
(9) Precorrin 8X <=> Hydrogenobyrinate (R05177, EC 5.4.99.61). Catalysed by precorrin-8X/cobalt-precorrin-8 methylmutase: FIS3754_01060, FIS3754_04920, FIS3754_24810.
(10) Hydrogenobyrinate => Hydrogenobyrinate a,c diamide. Hydrogenobyrinate + 2 L-Glutamine + 2 ATP + 2 H2O <=> Hydrogenobyrinate a,c diamide + 2 Orthophosphate + 2 L-Glutamate + 2 ADP (R05224, EC 6.3.5.9). Catalysed by cobyrinic acid a,c-diamide synthase: FIS3754_10890.
(11) Hydrogenobyrinate a,c diamide => Cob(II)yrinate a,c diamide. Hydrogenobyrinate a,c diamide + Cobalt ion + ATP + H2O <=> Cob(II)yrinate a,c diamide + Orthophosphate + ADP + H+ (R05227, EC 6.6.1.2). Catalysed by cobaltochelatase CobN: FIS3754_11830.

[Reaction sequence 4 (genes listed for only part of it)]
(1) Cob(II)yrinate a,c diamide => Adenosyl cobyrinate a,c diamide. 2 ATP + 2 Cob(II)yrinate a,c diamide + [Reduced NADPH---hemoprotein reductase] <=> 2 Triphosphate + 2 Adenosyl cobyrinate a,c diamide + [Oxidized NADPH---hemoprotein reductase] (R12184, EC 2.5.1.17). Catalysed by cob(I)alamin adenosyltransferase: FIS3754_05340; cob(I)alamin adenosyltransferase: FIS3754_21200, FIS3754_31490.
(2) Adenosyl cobyrinate a,c diamide => Adenosyl cobyrinate hexaamide. Adenosyl cobyrinate a,c diamide + 4 L-Glutamine + 4 ATP + 4 H2O <=> Adenosyl cobyrinate hexaamide + 4 L-Glutamate + 4 Orthophosphate + 4 ADP (R05225, EC 6.3.5.10). Catalysed by adenosylcobyric acid synthase: FIS3754_41420.
(3) Adenosyl cobyrinate hexaamide => Adenosyl cobinamide. ATP + Adenosyl cobyrinate hexaamide + (R)-1-Aminopropan-2-ol <=> ADP + Orthophosphate + Adenosyl cobinamide (R07302, EC 6.3.1.10). Catalysed by adenosylcobinamide-phosphate synthase: FIS3754_08860.
(4) Adenosyl cobinamide => Adenosyl cobinamide phosphate. Adenosyl cobinamide + ATP <=> Adenosyl cobinamide phosphate + ADP (R05221, EC 2.7.1.156). Catalysed by adenosylcobinamide kinase / adenosylcobinamide-phosphate guanylyltransferase: FIS3754_05560. Alternatively: Adenosyl cobinamide + GTP <=> Adenosyl cobinamide phosphate + GDP (R06558, EC 2.7.1.156). Catalysed by adenosylcobinamide kinase / adenosylcobinamide-phosphate guanylyltransferase: FIS3754_05560.
  Alternative to steps 3-4: Adenosyl cobyrinate hexaamide => Adenosyl cobinamide phosphate. Adenosyl cobyrinate hexaamide + D-1-Aminopropan-2-ol O-phosphate + ATP <=> Adenosyl cobinamide phosphate + ADP + Orthophosphate (R06529, EC 6.3.1.10). Catalysed by adenosylcobinamide-phosphate synthase: FIS3754_08860.
(5) Adenosyl cobinamide phosphate => Adenosine-GDP-cobinamide. Adenosyl cobinamide phosphate + GTP <=> Adenosine-GDP-cobinamide + Diphosphate (R05222, EC 2.7.7.62). Catalysed by adenosylcobinamide kinase / adenosylcobinamide-phosphate guanylyltransferase: FIS3754_05560.
(6) New starting compound: Dimethylbenzimidazole => N1-(5-Phospho-alpha-D-ribosyl)-5,6-dimethylbenzimidazole. Reaction R04148. No gene is listed for this step.
(7) N1-(5-Phospho-alpha-D-ribosyl)-5,6-dimethylbenzimidazole => alpha-Ribazole. Reaction R04594. No gene is listed for this step.
(8) Adenosine-GDP-cobinamide + alpha-Ribazole => Cobamide coenzyme. Cobamide coenzyme + GMP <=> Adenosine-GDP-cobinamide + alpha-Ribazole (R05223, EC 2.7.8.26). Catalysed by adenosylcobinamide-GDP ribazoletransferase: FIS3754_42060.

[Further reactions]
  Coproporphyrin III => Fe-coproporphyrin III. Fe-coproporphyrin III + 2 H+ <=> Coproporphyrin III + Fe2+ (R11329, EC 4.99.1.9). Catalysed by protoporphyrin/coproporphyrin ferrochelatase: FIS3754_05510, FIS3754_27400.
  Cob(I)yrinate a,c diamide => Adenosyl cobyrinate a,c diamide. Cob(I)yrinate a,c diamide + ATP <=> Adenosyl cobyrinate a,c diamide + Triphosphate (R05220, EC 2.5.1.17). Catalysed by cob(I)alamin adenosyltransferase: FIS3754_05340; cob(I)alamin adenosyltransferase: FIS3754_21200, FIS3754_31490.
  Uroporphyrinogen I => Coproporphyrinogen I. Uroporphyrinogen I <=> Coproporphyrinogen I + 4 CO2 (R04972, EC 4.1.1.37). Catalysed by uroporphyrinogen decarboxylase: FIS3754_08320.
  Protoporphyrin => Magnesium protoporphyrin. ATP + Protoporphyrin + Magnesium cation + H2O <=> ADP + Orthophosphate + Magnesium protoporphyrin + 2 H+ (R03877, EC 6.6.1.1). Catalysed by magnesium chelatase subunit H: FIS3754_08970, FIS3754_28400; magnesium chelatase subunit D: FIS3754_08690; magnesium chelatase subunit I: FIS3754_18580.
  Magnesium protoporphyrin => Magnesium protoporphyrin monomethyl ester. S-Adenosyl-L-methionine + Magnesium protoporphyrin <=> S-Adenosyl-L-homocysteine + Magnesium protoporphyrin monomethyl ester (R04237, EC 2.1.1.11). Catalysed by magnesium-protoporphyrin O-methyltransferase: FIS3754_45300.
  Magnesium protoporphyrin monomethyl ester => 13(1)-Hydroxy-magnesium-protoporphyrin IX 13-monomethyl ester. Magnesium protoporphyrin monomethyl ester + NADPH + H+ + Oxygen <=> 13(1)-Hydroxy-magnesium-protoporphyrin IX 13-monomethyl ester + NADP+ + H2O (R06265, EC 1.14.13.81). Catalysed by magnesium-protoporphyrin IX monomethyl ester (oxidative) cyclase: FIS3754_05810, FIS3754_12410.
  13(1)-Hydroxy-magnesium-protoporphyrin IX 13-monomethyl ester => 13(1)-Oxo-magnesium-protoporphyrin IX 13-monomethyl ester. 13(1)-Hydroxy-magnesium-protoporphyrin IX 13-monomethyl ester + NADPH + H+ + Oxygen <=> 13(1)-Oxo-magnesium-protoporphyrin IX 13-monomethyl ester + NADP+ + 2 H2O (R06266, EC 1.14.13.81). Catalysed by magnesium-protoporphyrin IX monomethyl ester (oxidative) cyclase: FIS3754_05810, FIS3754_12410.
  13(1)-Oxo-magnesium-protoporphyrin IX 13-monomethyl ester => Divinylprotochlorophyllide. 13(1)-Oxo-magnesium-protoporphyrin IX 13-monomethyl ester + NADPH + H+ + Oxygen <=> Divinylprotochlorophyllide + NADP+ + 2 H2O (R06267, EC 1.14.13.81). Catalysed by magnesium-protoporphyrin IX monomethyl ester (oxidative) cyclase: FIS3754_05810, FIS3754_12410.
  Protochlorophyllide => Chlorophyllide. Chlorophyllide + NADP+ <=> Protochlorophyllide + NADPH + H+ (R03845, EC 1.3.1.33). Catalysed by protochlorophyllide reductase: FIS3754_32660.
  Chlorophyllide => Chlorophyll a. Chlorophyllide + Phytyl diphosphate <=> Chlorophyll a + Diphosphate (R06284, EC 2.5.1.62). Catalysed by chlorophyll/bacteriochlorophyll a synthase: FIS3754_21730.
  Bacteriochlorophyllide b => Geranylgeranyl bacteriochlorophyllide b. Bacteriochlorophyllide b + Geranylgeranyl diphosphate <=> Geranylgeranyl bacteriochlorophyllide b + Diphosphate (R11517, EC 2.5.1.133). Catalysed by chlorophyll/bacteriochlorophyll a synthase: FIS3754_21730.
  Geranylgeranyl bacteriochlorophyllide b => Bacteriochlorophyll b. Geranylgeranyl bacteriochlorophyllide b + 3 NADPH + 3 H+ <=> Bacteriochlorophyll b + 3 NADP+ (R11518, EC 1.3.1.111). Catalysed by geranylgeranyl diphosphate/geranylgeranyl-bacteriochlorophyllide a reductase: FIS3754_07060.
  Bacteriochlorophyllide a => Geranylgeranyl bacteriochlorophyllide a. Geranylgeranyl diphosphate + Bacteriochlorophyllide a <=> Geranylgeranyl bacteriochlorophyllide a + Diphosphate (R11514, EC 2.5.1.133). Catalysed by chlorophyll/bacteriochlorophyll a synthase: FIS3754_21730.
  Geranylgeranyl bacteriochlorophyllide a => Bacteriochlorophyll a. Bacteriochlorophyll a + 3 NADP+ <=> Geranylgeranyl bacteriochlorophyllide a + 3 NADPH + 3 H+ (R11226, EC 1.3.1.111). Catalysed by geranylgeranyl diphosphate/geranylgeranyl-bacteriochlorophyllide a reductase: FIS3754_07060.
  Chlorophyllide b => Chlorophyll b. Chlorophyllide b + Phytyl diphosphate <=> Chlorophyll b + Diphosphate (R09067, EC 2.5.1.62). Catalysed by chlorophyll/bacteriochlorophyll a synthase: FIS3754_21730.
  Protochlorophyllide => Chlorophyllide. Chlorophyllide + Oxidized ferredoxin + 2 ADP + 2 Orthophosphate <=> Protochlorophyllide + Reduced ferredoxin + 2 ATP + 2 H2O (R06282, EC 1.3.7.7). Catalysed by light-independent protochlorophyllide reductase subunit L: FIS3754_49090; light-independent protochlorophyllide reductase subunit N: FIS3754_49070; light-independent protochlorophyllide reductase subunit B: FIS3754_45730.
  Divinylprotochlorophyllide => Divinyl chlorophyllide a. Divinyl chlorophyllide a + NADP+ <=> Divinylprotochlorophyllide + NADPH + H+ (R06286, EC 1.3.1.33). Catalysed by protochlorophyllide reductase: FIS3754_32660.
  Divinylprotochlorophyllide => Protochlorophyllide. Protochlorophyllide + 2 Oxidized ferredoxin <=> Divinylprotochlorophyllide + 2 Reduced ferredoxin + 2 H+ (R11519, EC 1.3.7.13). Catalysed by 3,8-divinyl protochlorophyllide a 8-vinyl-reductase (ferredoxin): FIS3754_38180.
  13(1)-Oxo-magnesium-protoporphyrin IX 13-monomethyl ester => Divinylprotochlorophyllide. 13(1)-Oxo-magnesium-protoporphyrin IX 13-monomethyl ester + S-Adenosyl-L-methionine <=> Divinylprotochlorophyllide + 5'-Deoxyadenosine + L-Methionine (R06270, EC 1.21.98.3). Catalysed by anaerobic magnesium-protoporphyrin IX monomethyl ester cyclase: FIS3754_46380.
  13(1)-Hydroxy-magnesium-protoporphyrin IX 13-monomethyl ester => 13(1)-Oxo-magnesium-protoporphyrin IX 13-monomethyl ester. 13(1)-Hydroxy-magnesium-protoporphyrin IX 13-monomethyl ester + S-Adenosyl-L-methionine <=> 13(1)-Oxo-magnesium-protoporphyrin IX 13-monomethyl ester + 5'-Deoxyadenosine + L-Methionine (R06269, EC 1.21.98.3). Catalysed by anaerobic magnesium-protoporphyrin IX monomethyl ester cyclase: FIS3754_46380.
  Magnesium protoporphyrin monomethyl ester => 13(1)-Hydroxy-magnesium-protoporphyrin IX 13-monomethyl ester. Magnesium protoporphyrin monomethyl ester + S-Adenosyl-L-methionine + H2O <=> 13(1)-Hydroxy-magnesium-protoporphyrin IX 13-monomethyl ester + 5'-Deoxyadenosine + L-Methionine (R06268, EC 1.21.98.3). Catalysed by anaerobic magnesium-protoporphyrin IX monomethyl ester cyclase: FIS3754_46380.
  Fe2+ => Fe3+. Oxygen + 4 Fe2+ + 4 H+ <=> 4 Fe3+ + 2 H2O (R00078, EC 1.16.3.1). Catalysed by bacterioferritin: FIS3754_40210.
  Biliverdin => Bilirubin. Bilirubin + NAD+ <=> Biliverdin + NADH + H+ (R02391, EC 1.3.1.24). Catalysed by biliverdin reductase: FIS3754_15940.
  Biliverdin => Bilirubin. Bilirubin + NADP+ <=> Biliverdin + NADPH + H+ (R02393, EC 1.3.1.24). Catalysed by biliverdin reductase: FIS3754_15940.
  Biliverdin => (3Z)-Phycocyanobilin. Biliverdin + 4 Reduced ferredoxin <=> (3Z)-Phycocyanobilin + 4 Oxidized ferredoxin (R05817, EC 1.3.7.5). Catalysed by phycocyanobilin:ferredoxin oxidoreductase: FIS3754_15700.
  Heme => Heme O. Heme + H2O + trans,trans-Farnesyl diphosphate <=> Heme O + Diphosphate (R07411, EC 2.5.1.141). Catalysed by heme o synthase: FIS3754_24590, FIS3754_26070.
  Heme O => Heme A. Heme O + H2O + 2 Acceptor <=> Heme A + 2 Reduced acceptor (R07412, EC 1.17.99.9). Catalysed by heme a synthase: FIS3754_26080.
  Heme => Biliverdin + Fe2+. Heme + 6 Reduced ferredoxin + 3 Oxygen + 6 H+ <=> Biliverdin + Fe2+ + CO + 6 Oxidized ferredoxin + 3 H2O (R11579, EC 1.14.15.20). Catalysed by heme oxygenase (biliverdin-producing, ferredoxin): FIS3754_05380, FIS3754_34340.
  Heme => Biliverdin-IX-delta + Fe2+. Heme + 3 Reduced acceptor + 3 Oxygen <=> Biliverdin-IX-delta + CO + Fe2+ + 3 Acceptor + 3 H2O (R11816, EC 1.14.99.58). Catalysed by heme oxygenase (biliverdin-IX-beta and delta-forming): FIS3754_24720.
  Heme => Biliverdin-IX-beta + Fe2+. Heme + 3 Reduced acceptor + 3 Oxygen <=> Biliverdin-IX-beta + CO + Fe2+ + 3 Acceptor + 3 H2O (R11817, EC 1.14.99.58). Catalysed by heme oxygenase (biliverdin-IX-beta and delta-forming): FIS3754_24720.
  Cob(I)alamin => Cobamide coenzyme. ATP + Cob(I)alamin <=> Triphosphate + Cobamide coenzyme (R01492, EC 2.5.1.17). Catalysed by cob(I)alamin adenosyltransferase: FIS3754_05340; cob(I)alamin adenosyltransferase: FIS3754_21200, FIS3754_31490.
  Cobinamide => Adenosyl cobinamide. ATP + Cobinamide <=> Triphosphate + Adenosyl cobinamide (R07268, EC 2.5.1.17). Catalysed by cob(I)alamin adenosyltransferase: FIS3754_05340; cob(I)alamin adenosyltransferase: FIS3754_21200, FIS3754_31490.

The pathway described above: Porphyrin metabolism - Fischerella sp. NIES-3754
KEGG pathway fis00860
Class: Metabolism > Metabolism of cofactors and vitamins

[Modules complete in this genome]
  Heme biosynthesis, plants and bacteria, glutamate => heme (M00121)
